A KEGG organism pathway
Organism: Gallibacterium anatis (Prokaryotes > Bacteria > other Gammaproteobacteria > Gallibacterium)
Projected from a reference pathway through KEGG orthologs, so not all of it need apply to this organism.

Reaction sequence 1 (genes listed for only part of it)
1) D-Fructose 6-phosphate <=> D-Mannose 6-phosphate. D-Mannose 6-phosphate <=> D-Fructose 6-phosphate (R00772, EC 5.3.1.8). Catalysed by mannose-6-phosphate isomerase: UMN179_00754.
2) D-Mannose 6-phosphate <=> D-Mannose 1-phosphate (R01818, EC 5.4.2.8). Catalysed by phosphomannomutase: UMN179_01569.
3) D-Mannose 1-phosphate => GDP-mannose. Reaction R00885. No gene is listed for this step.

Further reactions
D-Fructose => D-Fructose 6-phosphate. ATP + D-Fructose <=> ADP + D-Fructose 6-phosphate (R00760, EC 2.7.1.4). Catalysed by fructokinase: UMN179_01100.
D-Fructose 6-phosphate => D-Fructose 1,6-bisphosphate. ATP + D-Fructose 6-phosphate <=> ADP + D-Fructose 1,6-bisphosphate (R00756, EC 2.7.1.11). Catalysed by 6-phosphofructokinase 1: UMN179_02076.
D-Fructose 1,6-bisphosphate => D-Fructose 6-phosphate. D-Fructose 1,6-bisphosphate + H2O <=> D-Fructose 6-phosphate + Orthophosphate (R00762, EC 3.1.3.11). Catalysed by fructose-1,6-bisphosphatase II: UMN179_01376; fructose-1,6-bisphosphatase I: UMN179_02272.
D-Fructose 1,6-bisphosphate <=> D-Glyceraldehyde 3-phosphate. D-Fructose 1,6-bisphosphate <=> Glycerone phosphate + D-Glyceraldehyde 3-phosphate (R01068, EC 4.1.2.13). Catalysed by fructose-bisphosphate aldolase, class II: UMN179_01128.
D-Glyceraldehyde 3-phosphate <=> Glycerone phosphate (R01015, EC 5.3.1.1). Catalysed by triosephosphate isomerase (TIM): UMN179_00679.
D-Fructose 1-phosphate <=> Glycerone phosphate + D-Glyceraldehyde (R02568, EC 4.1.2.13). Catalysed by fructose-bisphosphate aldolase, class II: UMN179_01128.
D-Fructose 1-phosphate => D-Fructose 1,6-bisphosphate. ATP + D-Fructose 1-phosphate <=> ADP + D-Fructose 1,6-bisphosphate (R13203, EC 2.7.1.56). Catalysed by 1-phosphofructokinase: UMN179_00797.
D-Fructose => D-Fructose 1-phosphate. Protein N(pi)-phospho-L-histidine + D-Fructose <=> Protein histidine + D-Fructose 1-phosphate (R03232, EC 2.7.1.202). Catalysed by fructose PTS system EIIBC or EIIC component: UMN179_00798.
D-Mannose => D-Mannose 6-phosphate. Protein N(pi)-phospho-L-histidine + D-Mannose <=> Protein histidine + D-Mannose 6-phosphate (R02630, EC 2.7.1.191). Catalysed by mannose PTS system EIIAB component: UMN179_00758; mannose PTS system EIIC component: UMN179_00757; mannose PTS system EIID component: UMN179_00756.
alpha-D-Glucose <=> D-Fructose (R00878, EC 5.3.1.5). Catalysed by xylose isomerase: UMN179_00562.
D-Sorbitol => Sorbitol 6-phosphate. Protein N(pi)-phospho-L-histidine + D-Sorbitol <=> Protein histidine + Sorbitol 6-phosphate (R05820, EC 2.7.1.198). Catalysed by glucitol/sorbitol PTS system EIIA component: UMN179_01546; glucitol/sorbitol PTS system EIIB component: UMN179_01545; glucitol/sorbitol PTS system EIIC component: UMN179_01544.
Sorbitol 6-phosphate <=> D-Fructose 6-phosphate. Sorbitol 6-phosphate + NAD+ <=> D-Fructose 6-phosphate + NADH + H+ (R07133, EC 1.1.1.140). Catalysed by sorbitol-6-phosphate 2-dehydrogenase: UMN179_01547.
L-Fucose <=> L-Fuculose (R03163, EC 5.3.1.25, 5.3.1.3). Catalysed by L-fucose/D-arabinose isomerase: UMN179_01237.
L-Fuculose => L-Fuculose 1-phosphate. ATP + L-Fuculose <=> ADP + L-Fuculose 1-phosphate (R03241, EC 2.7.1.51). Catalysed by L-fuculokinase: UMN179_01238.
L-Fuculose 1-phosphate => (S)-Lactaldehyde + Glycerone phosphate. L-Fuculose 1-phosphate <=> Glycerone phosphate + (S)-Lactaldehyde (R02262, EC 4.1.2.17). Catalysed by L-fuculose-phosphate aldolase: UMN179_01240.
D-Allose => D-Allose 6-phosphate. ATP + D-Allose <=> ADP + D-Allose 6-phosphate (R03576, EC 2.7.1.55). Catalysed by allose kinase: UMN179_01123.
D-Allose 6-phosphate <=> D-Allulose 6-phosphate (R09030, EC 5.3.1.6). Catalysed by ribose 5-phosphate isomerase B: UMN179_01124.
D-Allulose 6-phosphate <=> D-Fructose 6-phosphate (R09031, EC 5.1.3.-). Catalysed by D-allulose-6-phosphate 3-epimerase: UMN179_01122.
alpha-L-Fucopyranose <=> beta-L-Fucopyranose (R10764, EC 5.1.3.29). Catalysed by L-fucose mutarotase: UMN179_01239.
D-Mannitol 1-phosphate <=> D-Fructose 6-phosphate. D-Mannitol 1-phosphate + NAD+ <=> D-Fructose 6-phosphate + NADH + H+ (R00758, EC 1.1.1.17). Catalysed by mannitol-1-phosphate 5-dehydrogenase: UMN179_00905.
Mannitol => D-Mannitol 1-phosphate. Protein N(pi)-phospho-L-histidine + Mannitol <=> Protein histidine + D-Mannitol 1-phosphate (R02704, EC 2.7.1.197). Catalysed by mannitol PTS system EIICBA or EIICB component: UMN179_00904.

Name of this pathway: Fructose and mannose metabolism - Gallibacterium anatis
KEGG pathway gan00051
Class: Metabolism > Carbohydrate metabolism
